Glutathione biosynthesis in Nocardioides pocheonensis

Class: Sulfur metabolism. Proteins placed by automatic annotation (unreviewed entries).

Sub-pathway: glutathione from L-cysteine and L-glutamate
Step 2 of 2: glutathione synthase (EC 6.3.2.3). Genes: gshB (EFL26_05405, A0A3N0GWB5)
  gamma-L-glutamyl-L-cysteine + glycine + ATP = glutathione + ADP + phosphate + H(+) [RHEA:13557]
